Gluconeogenesis in Acidothermus cellulolyticus 11B ATCC 43068

Genome GCF_000015025.1 (Actinomycetota); 2 of 6 orthologous groups present.

- PpsA, Phosphoenolpyruvate synthase/pyruvate phosphate dikinase (COG0574; EC 2.7.9.1;EC 2.7.9.2): ACEL_RS04125 (WP_011719637.1, 896 aa)
  pyruvate + phosphate + ATP = phosphoenolpyruvate + AMP + diphosphate + H(+); pyruvate + ATP + H2O = phosphoenolpyruvate + AMP + phosphate + 2 H(+)
- SuhB, Archaeal fructose-1,6-bisphosphatase (COG0483; EC 3.1.3.11): ACEL_RS02745 (WP_011719369.1, 265 aa), ACEL_RS07240 (WP_148204678.1, 279 aa)
  beta-D-fructose 1,6-bisphosphate + H2O = beta-D-fructose 6-phosphate + phosphate
Not found in this genome: PckA (COG1866), PckG (COG1274), Fbp (COG0158), FbpC (COG3855)
